L-arginine biosynthesis in Advenella mimigardefordensis DPN7

Class: Amino-acid biosynthesis. Proteins placed by automatic annotation (unreviewed entries).

Sub-pathway: N(2)-acetyl-L-ornithine from L-glutamate
Step 1 of 4: amino-acid N-acetyltransferase (EC 2.3.1.1). Genes: argA (MIM_c15160, W0PA42)
  L-glutamate + acetyl-CoA = N-acetyl-L-glutamate + CoA + H(+) [RHEA:24292]
Step 1 of 4: amino-acid N-acetyltransferase (EC 2.3.1.1); glutamate N-acetyltransferase (EC 2.3.1.35). Genes: argJ (MIM_c29620, W0PE23)
  L-glutamate + acetyl-CoA = N-acetyl-L-glutamate + CoA + H(+) [RHEA:24292]
  N(2)-acetyl-L-ornithine + L-glutamate = N-acetyl-L-glutamate + L-ornithine [RHEA:15349]
Step 2 of 4: acetylglutamate kinase (EC 2.7.2.8). Genes: argB (MIM_c05450, W0P7C7)
  N-acetyl-L-glutamate + ATP = N-acetyl-L-glutamyl 5-phosphate + ADP [RHEA:14629]
Step 3 of 4: N-acetyl-gamma-glutamyl-phosphate reductase (EC 1.2.1.38). Genes: argC (MIM_c29280, W0PGT2)
  N-acetyl-L-glutamate 5-semialdehyde + phosphate + NADP(+) = N-acetyl-L-glutamyl 5-phosphate + NADPH + H(+) [RHEA:21588]
Step 4 of 4: acetylornithine transaminase (EC 2.6.1.11). Genes: argD (MIM_c03250, W0PAB0)
  N(2)-acetyl-L-ornithine + 2-oxoglutarate = N-acetyl-L-glutamate 5-semialdehyde + L-glutamate [RHEA:18049]

Sub-pathway: carbamoyl phosphate from bicarbonate
Step 1 of 1: carbamoyl-phosphate synthase (glutamine-hydrolyzing) (EC 6.3.5.5). Genes: carA (MIM_c26090, W0PCR4)
  hydrogencarbonate + L-glutamine + 2 ATP + H2O = carbamoyl phosphate + L-glutamate + 2 ADP + phosphate + 2 H(+) [RHEA:18633]
  L-glutamine + H2O = L-glutamate + NH4(+) [RHEA:15889]
Step 1 of 1: carbamoyl-phosphate synthase (glutamine-hydrolyzing) (EC 6.3.5.5); carbamoyl-phosphate synthase (ammonia) (EC 6.3.4.16). Genes: carB (MIM_c26080, W0PIE6)
  hydrogencarbonate + L-glutamine + 2 ATP + H2O = carbamoyl phosphate + L-glutamate + 2 ADP + phosphate + 2 H(+) [RHEA:18633]
  hydrogencarbonate + NH4(+) + 2 ATP = carbamoyl phosphate + 2 ADP + phosphate + 2 H(+) [RHEA:18029]

Sub-pathway: L-arginine from L-ornithine and carbamoyl phosphate
Step 1 of 3: ornithine carbamoyltransferase (EC 2.1.3.3). Genes: argF (MIM_c15750, W0P9X8)
  carbamoyl phosphate + L-ornithine = L-citrulline + phosphate + H(+) [RHEA:19513]
Step 2 of 3: argininosuccinate synthase (EC 6.3.4.5). Genes: argG (MIM_c15740, W0PF09)
  L-citrulline + L-aspartate + ATP = 2-(N(omega)-L-arginino)succinate + AMP + diphosphate + H(+) [RHEA:10932]
Step 3 of 3: argininosuccinate lyase (EC 4.3.2.1). Genes: MIM_c16970 (W0PAB7), argH1 (MIM_c21370, W0PBY8), argH2 (MIM_c30460, W0PI41)
  2-(N(omega)-L-arginino)succinate = fumarate + L-arginine [RHEA:24020]
